A KEGG organism pathway
Organism: Halomicrobium mukohataei (Prokaryotes > Archaea > Methanobacteriota > Halomicrobium)
Projected from a reference pathway through KEGG orthologs, so not all of it need apply to this organism.

Reaction sequence 1 (genes listed for only part of it):
1) D-Mannose => D-Mannose 6-phosphate. Reaction R01326. No gene is listed for this step.
2) D-Mannose 6-phosphate <=> D-Mannose 1-phosphate (R01818, EC 5.4.2.8). Catalysed by phosphomannomutase / phosphoglucomutase: Hmuk_0852.
3) D-Mannose 1-phosphate => GDP-mannose. GTP + D-Mannose 1-phosphate <=> Diphosphate + GDP-mannose (R00885, EC 2.7.7.13). Catalysed by mannose-1-phosphate guanylyltransferase: Hmuk_1025.

Further reactions:
* D-Fructose 1,6-bisphosphate => D-Fructose 6-phosphate. D-Fructose 1,6-bisphosphate + H2O <=> D-Fructose 6-phosphate + Orthophosphate (R00762, EC 3.1.3.11). Catalysed by fructose-1,6-bisphosphatase I: Hmuk_2912.
* D-Fructose 1,6-bisphosphate <=> D-Glyceraldehyde 3-phosphate. D-Fructose 1,6-bisphosphate <=> Glycerone phosphate + D-Glyceraldehyde 3-phosphate (R01068, EC 4.1.2.13). Catalysed by fructose-bisphosphate aldolase, class I: Hmuk_2663, Hmuk_2911; fructose-bisphosphate aldolase / 2-amino-3,7-dideoxy-D-threo-hept-6-ulosonate synthase: Hmuk_3036.
* D-Glyceraldehyde 3-phosphate <=> Glycerone phosphate (R01015, EC 5.3.1.1). Catalysed by triosephosphate isomerase (TIM): Hmuk_2370.
* D-Fructose => D-Fructose 1-phosphate. ATP + D-Fructose <=> ADP + D-Fructose 1-phosphate (R00866, EC 2.7.1.3). Catalysed by ketohexokinase: Hmuk_2662.
* D-Fructose 1-phosphate <=> Glycerone phosphate + D-Glyceraldehyde (R02568, EC 4.1.2.13). Catalysed by fructose-bisphosphate aldolase, class I: Hmuk_2663, Hmuk_2911; fructose-bisphosphate aldolase / 2-amino-3,7-dideoxy-D-threo-hept-6-ulosonate synthase: Hmuk_3036.
* D-Fructose 1-phosphate => D-Fructose 1,6-bisphosphate. ATP + D-Fructose 1-phosphate <=> ADP + D-Fructose 1,6-bisphosphate (R13203, EC 2.7.1.56). Catalysed by 1-phosphofructokinase: Hmuk_2661.

Name of this pathway: Fructose and mannose metabolism - Halomicrobium mukohataei
KEGG pathway hmu00051
Class: Metabolism > Carbohydrate metabolism
